melanoma and neural system tumor syndrome
Mus musculus, Rat Genome Database disease ontology annotations

A syndrome characterized by predisposition to cutaneous melanoma and neural tumor (typically astrocytomas) development that has material basis in heterozygous mutation in the CDKN2A gene on chromosome 9p21.3.

Identifier: DOID:0111511
Synonyms: cutaneous malignant melanoma and cerebral astrocytoma; melanoma-astrocytoma syndrome
Parent terms: is a autosomal dominant disease; is a melanoma; is a syndrome; is a malignant astrocytoma
Evidence codes: ISO sequence orthology

Genes annotated directly (1):
- Cdkn2a (cyclin dependent kinase inhibitor 2A): ISO from CTD; ISO from OMIM; ISO from ClinVar PMID:10390011
